esterified suberin biosynthesis

Organism: Zea mays M162W
Source: MaizeGDB_E2P2_M162W E2P2 pathway table (computationally predicted pathway/genome database)

Identifier: PWY-7120
Pathway class: Metabolic Clusters; Plant Cell Structures
Linked pathways: 16-hydroxypalmitate -> suberin monomers biosynthesis
Evidence in the reference record: experimental
References: PMID 19759341, 19846769, 17259262

Summary (from the reference record of this pathway):
Suberin is a polymeric plant cell wall constituent mainly found in the epidermal tissues of underground plant parts. Suberin consists of two domains, a polyaromatic and a polyaliphatic domain. The polyaromatics are predominately located within the primary cell wall, and the polyaliphatics are located between the primary cell wall and the plasmalemma. The two domains are supposed to be cross-linked. Esterification of the different aliphatic monomers to the aromatic components and glycerol may be an important means of achieving the cross-linking that is required to form a protective hydrophobic polymeric matrix [PMID 19846769].

Reaction steps:
1. feruloyl-CoA + 16-hydroxypalmitate => coenzyme A + 16-feruloyloxypalmitate (EC 2.3.1.188; RXN-10749)
   enzyme: omega-hydroxypalmitate O-feruloyl transferase, encoded by Zm00033ab029180, Zm00033ab154990, Zm00033ab236290, Zm00033ab385630, Zm00033ab388100, Zm00033ab442880

Genes (6): Zm00033ab029180, Zm00033ab154990, Zm00033ab236290, Zm00033ab385630, Zm00033ab388100, Zm00033ab442880
